Organism: Aquilegia oxysepala
Source: MapMan bin assignment (PLAZA 5.0)

Genes assigned to this bin (2):
- Aqoxy7G01032
- Aqoxy7G04102

MapMan bin: Protein homeostasis > ubiquitin-proteasome system > ubiquitin-fold protein conjugation > Cullin-based ubiquitylation complexes > SKP1-CUL1-FBX (SCF) E3 ubiquitin ligase complexes > UBQ-E2-recruiting component RBX1
Identifier: 19.2.2.8.1.3
Parent bin: Protein homeostasis > ubiquitin-proteasome system > ubiquitin-fold protein conjugation > Cullin-based ubiquitylation complexes > SKP1-CUL1-FBX (SCF) E3 ubiquitin ligase complexes
